Xanthomonas campestris pv. campestris CFBP12825
===============================================

Carbohydrate-active enzymes of this genome, by CAZy family (locus or protein name [GenBank protein]).
Taxonomy ID: 340
Lineage: cellular organisms; Bacteria; Pseudomonadati; Pseudomonadota; Gammaproteobacteria; Lysobacterales; Lysobacteraceae; Xanthomonas; Xanthomonas campestris
Glycoside Hydrolases (GH) in 93 proteins; GlycosylTransferases (GT) in 54 proteins; Polysaccharide Lyases (PL) in 6 proteins; Carbohydrate Esterases (CE) in 9 proteins; Carbohydrate-Binding Modules (CBM) in 14 proteins

GH1 (1): JH272_19595 [WDJ13812.1]
GH2 (4): JH272_15285 [WDJ13069.1]; JH272_21840 [WDJ16395.1]; JH272_05510 [WDJ15184.1]; JH272_06680 [WDJ15389.1]
GH3 (8): JH272_21770 [WDJ16393.1]; JH272_14525 [WDJ16296.1]; JH272_16205 [WDJ13221.1]; JH272_06675 [WDJ15388.1]; JH272_15150 (NagZ) [WDJ13042.1]; JH272_12600 [WDJ12590.1]; JH272_20190 [WDJ13919.1]; JH272_15315 (fragment) [WDJ13074.1]
GH5 (4): JH272_00665 [WDJ14341.1]; JH272_00660 [WDJ14340.1]; JH272_00655 [WDJ16083.1]; JH272_12585 [WDJ12587.1]
GH5+CBM2 (1): JH272_03810 [WDJ14879.1]
GH5+CBM63 (1): JH272_03730 [WDJ14869.1]
GH6 (2): JH272_05520 (fragment) [WDJ15186.1]; JH272_03735 [WDJ16129.1]
GH9 (1): JH272_09350 [WDJ15840.1]
GH10 (2): JH272_21850 [WDJ14206.1]; JH272_21835 [WDJ14204.1]
GH12 (2): JH272_04495 [WDJ14999.1]; JH272_04500 [WDJ15000.1]
GH13 (7): JH272_02685 (TreY) [WDJ14693.1]; JH272_01245 [WDJ14437.1]; JH272_01250 (TreS) [WDJ14438.1]; JH272_04620 [WDJ16145.1]; JH272_08895 [WDJ15767.1]; JH272_08865 [WDJ15762.1]; JH272_18150 [WDJ16341.1]
GH15 (3): JH272_21150 [WDJ14089.1]; JH272_05940 [WDJ15264.1]; JH272_16265 [WDJ13233.1]
GH16 (1): JH272_15675 [WDJ13131.1]
GH18 (1): JH272_06690 [WDJ15391.1]
GH20 (1): JH272_06685 [WDJ15390.1]
GH23 (3): JH272_08385 [WDJ15684.1]; JH272_09665 [WDJ15898.1]; JH272_04360 [WDJ14975.1]
GH23+CBM50 (1): JH272_16925 [WDJ13341.1]
GH28 (2): JH272_09970 [WDJ15956.1]; JH272_04100 [WDJ14931.1]
GH29 (2): JH272_15310 [WDJ13073.1]; JH272_06695 [WDJ15392.1]
GH30 (1): JH272_16270 [WDJ13234.1]
GH31 (1): JH272_12710 [WDJ12609.1]
GH33 (1): JH272_06585 [WDJ15375.1]
GH35 (3): JH272_12720 [WDJ12610.1]; JH272_06660 [WDJ15386.1]; JH272_09215 [WDJ15819.1]
GH37 (1): JH272_03765 (TreA) [WDJ14872.1]
GH39 (1): JH272_21045 [WDJ14068.1]
GH43 (1): JH272_21870 [WDJ14209.1]
GH43+CBM91 (3): JH272_01330 [WDJ14452.1]; JH272_15730 [WDJ16312.1]; JH272_21765 [WDJ16392.1]
GH51 (1): JH272_15660 [WDJ13128.1]
GH53 (2): JH272_15280 [WDJ13068.1]; JH272_03525 [WDJ14834.1]
GH67 (1): JH272_21750 [WDJ16391.1]
GH73 (1): JH272_11685 (FlgJ) [WDJ12437.1]
GH74 (1): JH272_12730 [WDJ12612.1]
GH77 (1): JH272_02680 [WDJ14692.1]
GH84 (1): JH272_11120 [WDJ12347.1]
GH92 (4): JH272_00385 [WDJ14294.1]; JH272_04700 [WDJ15036.1]; JH272_06665 [WDJ15387.1]; JH272_16250 [WDJ13230.1]
GH94 (1): JH272_21610 [WDJ16389.1]
GH95 (1): JH272_12705 [WDJ12608.1]
GH97 (2): JH272_08880 [WDJ15764.1]; JH272_05505 [WDJ15183.1]
GH103 (2): JH272_04105 (MltB) [WDJ14932.1]; JH272_00030 [WDJ14237.1]
GH113 (1): JH272_18515 [WDJ13618.1]
GH125 (1): JH272_06670 [WDJ16174.1]
GH144 (1): JH272_10295 [WDJ16013.1]
GH146 (1): JH272_09250 [WDJ15825.1]
GH158 (1): JH272_18205 [WDJ13565.1]
GH186 (1): JH272_21990 [WDJ14230.1]
GHnc (5): JH272_15365 [WDJ16309.1]; JH272_19045 [WDJ13713.1]; JH272_08785 [WDJ16212.1]; JH272_16620 (MltG) [WDJ13289.1]; JH272_04110 [WDJ14933.1]
GT1 (2): JH272_20460 [WDJ13964.1]; JH272_09045 [WDJ15793.1]
GT2 (16): JH272_05840 [WDJ15246.1]; JH272_20395 [WDJ13953.1]; JH272_16680 (fragment) [WDJ13298.1]; JH272_06835 [WDJ15419.1]; JH272_19435 [WDJ13782.1]; JH272_05830 [WDJ15244.1]; JH272_09035 [WDJ15791.1]; JH272_13125 [WDJ12686.1]; JH272_18855 [WDJ13680.1]; JH272_21180 [WDJ14095.1]; JH272_13290 [WDJ12717.1]; JH272_18525 [WDJ13619.1]; JH272_05845 [WDJ15247.1]; JH272_19830 [WDJ13851.1]; JH272_18535 [WDJ13621.1]; JH272_03840 (MdoH) [WDJ14885.1]
GT2+GT2 (1): JH272_11795 [WDJ16258.1]
GT2+GTnc (1): JH272_06450 [WDJ15353.1]
GT4 (8): JH272_04710 [WDJ15038.1]; JH272_13090 [WDJ12679.1]; JH272_19585 [WDJ13810.1]; JH272_08980 [WDJ15780.1]; JH272_18915 [WDJ13689.1]; JH272_13095 [WDJ12680.1]; JH272_18895 [WDJ13687.1]; JH272_17045 [WDJ13355.1]
GT5 (1): JH272_02665 (GlgA) [WDJ14689.1]
GT9 (1): JH272_16885 [WDJ13335.1]
GT19 (1): JH272_14740 (LpxB) [WDJ12969.1]
GT20 (2): JH272_05935 (OtsA) [WDJ15263.1]; JH272_06185 (GgpS) [WDJ15311.1]
GT25 (1): JH272_01595 [WDJ14502.1]
GT26 (1): JH272_09005 [WDJ15785.1]
GT28 (1): JH272_18280 (MurG) [WDJ13579.1]
GT30 (1): JH272_04725 (WaaA) [WDJ15041.1]
GT32 (1): JH272_09375 [WDJ15844.1]
GT41 (1): JH272_17525 [WDJ13444.1]
GT51 (4): JH272_16430 (PbpC) [WDJ16324.1]; JH272_05175 [WDJ15121.1]; JH272_06830 (MtgA) [WDJ15418.1]; JH272_06455 (MrcB) [WDJ15354.1]
GT70 (1): JH272_08995 [WDJ15783.1]
GT94 (1): JH272_08985 [WDJ15781.1]
GT119 (2): JH272_04070 (RodA) [WDJ14927.1]; JH272_18285 (FtsW) [WDJ13580.1]
GT121 (2): JH272_04715 [WDJ15039.1]; JH272_19835 [WDJ13852.1]
GTnc (4): JH272_05835 [WDJ15245.1]; JH272_18560 [WDJ13626.1]; JH272_04430 [WDJ14987.1]; JH272_03645 [WDJ14854.1]
PL1 (4): JH272_18710 [WDJ13652.1]; JH272_18715 [WDJ13653.1]; JH272_18705 (fragment) [WDJ16350.1]; JH272_07095 [WDJ15461.1]
PL3 (1): JH272_15475 [WDJ13098.1]
PL10 (1): JH272_01160 (PelA) [WDJ14424.1]
CE4 (1): JH272_02030 (PuuE) [WDJ14577.1]
CE8 (2): JH272_09975 [WDJ15957.1]; JH272_01155 [WDJ14423.1]
CE9 (1): JH272_04340 (NagA) [WDJ14973.1]
CE11 (1): JH272_18250 [WDJ13573.1]
CE12 (2): JH272_01355 [WDJ14457.1]; JH272_01295 [WDJ14445.1]
CE20 (2): JH272_21755 [WDJ14195.1]; JH272_12725 [WDJ12611.1]
CBM48+GH13 (5): JH272_05750 (GlgX) [WDJ15228.1]; JH272_02670 [WDJ14690.1]; JH272_02695 (GlgX) [WDJ14695.1]; JH272_02675 (TreZ) [WDJ14691.1]; JH272_01255 (GlgB) [WDJ14439.1]
CBM50 (3): JH272_20040 [WDJ13890.1]; JH272_12940 [WDJ12650.1]; JH272_19860 [WDJ13857.1]